Organism: Cytospora chrysosperma. Proteins placed by automatic annotation (unreviewed entries).

Sub-pathway: prephenate from chorismate
Step 1 of 1: chorismate mutase (EC 5.4.99.5). Genes: VSDG_00046 (A0A423WPN0)
  chorismate = prephenate [RHEA:13897]

Pathway: prephenate biosynthesis (metabolic intermediate biosynthesis) in Cytospora chrysosperma.
